FoF1-type ATP synthase in Paeniglutamicibacter Y32M11

Genome GCF_019285735.1 (Actinomycetota); 8 of 12 orthologous groups present.

- AtpA, FoF1-type ATP synthase, alpha subunit (COG0056; EC 7.1.2.2): KUF55_RS11275 (WP_132358326.1, 545 aa)
  ATP + H2O + 4 H(+)(in) = ADP + phosphate + 5 H(+)(out)
- AtpD, FoF1-type ATP synthase, beta subunit (COG0055; EC 7.1.2.2): KUF55_RS11265 (WP_132358322.1, 485 aa)
  ATP + H2O + 4 H(+)(in) = ADP + phosphate + 5 H(+)(out)
- AtpG, FoF1-type ATP synthase, gamma subunit (COG0224; EC 7.1.2.2): KUF55_RS11270 (WP_132358324.1, 297 aa)
  ATP + H2O + 4 H(+)(in) = ADP + phosphate + 5 H(+)(out)
- AtpH, FoF1-type ATP synthase, delta subunit (COG0712; EC 7.1.2.2): KUF55_RS11280 (WP_218816705.1, 270 aa)
  ATP + H2O + 4 H(+)(in) = ADP + phosphate + 5 H(+)(out)
- AtpC, FoF1-type ATP synthase, epsilon subunit (COG0355; EC 7.1.2.2): KUF55_RS11260 (WP_132358320.1, 94 aa)
  ATP + H2O + 4 H(+)(in) = ADP + phosphate + 5 H(+)(out)
- AtpB, FoF1-type ATP synthase, membrane subunit a (COG0356; EC 7.1.2.2): KUF55_RS11295 (WP_255556990.1, 268 aa)
  ATP + H2O + 4 H(+)(in) = ADP + phosphate + 5 H(+)(out)
- AtpF, FoF1-type ATP synthase, membrane subunit b or b' (COG0711; EC 7.1.2.2): KUF55_RS11285 (WP_132358330.1, 184 aa)
  ATP + H2O + 4 H(+)(in) = ADP + phosphate + 5 H(+)(out)
- AtpE, FoF1-type ATP synthase, membrane subunit c/Archaeal/vacuolar-type H+-ATPase, subunit K (COG0636; EC 7.1.2.2): KUF55_RS11290 (WP_071213157.1, 71 aa)
  ATP + H2O + 4 H(+)(in) = ADP + phosphate + 5 H(+)(out)
Not found in this genome: AtpI (COG3312), AtpZ (COG5336), Atp1 (COG5756), AtpR (COG5757)
